A KEGG organism pathway
Organism: Sinorhizobium terangae (Prokaryotes > Bacteria > Alphaproteobacteria > Sinorhizobium)
Derived from the reference map by orthology, which does not show that the pathway is active here.

## Reaction sequence 1
1. Nitrate <=> Nitrite. Nitrite + Acceptor + H2O <=> Nitrate + Reduced acceptor (R00798, EC 1.7.99.-). Catalysed by assimilatory nitrate reductase catalytic subunit: QA637_20390; nitrate reductase (cytochrome): napA (QA637_20005); nitrate reductase (cytochrome), electron transfer subunit: QA637_20010.
2. Nitrite => Ammonia. Ammonia + 3 NAD+ + 2 H2O <=> Nitrite + 3 NADH + 3 H+ (R00787, EC 1.7.1.4). Catalysed by nitrite reductase [NAD(P)H] small subunit: nirD (QA637_20395); nitrite reductase [NAD(P)H] large subunit: nirB (QA637_20400). Alternatively: Ammonia + 3 NADP+ + 2 H2O <=> Nitrite + 3 NADPH + 3 H+ (R00789, EC 1.7.1.4). Catalysed by nitrite reductase [NAD(P)H] small subunit: nirD; nitrite reductase [NAD(P)H] large subunit: nirB.

## Reaction sequence 2 (genes listed for only part of it)
1. Nitrate <=> Nitrite. Reaction R00798 (QA637_20390, napA, QA637_20010), as in step 1 of reaction sequence 1.
- Alternative to step 1: Nitrate => Nitrite. 2 Ferrocytochrome + Nitrate <=> 2 Ferricytochrome + Nitrite + H2O (R03071, EC 1.9.6.1). Catalysed by nitrate reductase (cytochrome): napA.
2. Nitrite => Nitric oxide. Nitric oxide + H2O + Ferricytochrome c <=> Nitrite + Ferrocytochrome c + H+ (R00783, EC 1.7.2.1). Catalysed by nitrite reductase (NO-forming): nirK (QA637_20150). Alternatively: Nitric oxide + H2O + Oxidized azurin <=> Nitrite + Reduced azurin + H+ (R00785, EC 1.7.2.1). Catalysed by nitrite reductase (NO-forming): nirK.
3. Nitric oxide => Nitrous oxide. 2 Nitric oxide + 2 Ferrocytochrome c + 2 H+ <=> Nitrous oxide + 2 Ferricytochrome c + H2O (R00294, EC 1.7.2.5). Catalysed by nitric oxide reductase subunit C: QA637_20080; nitric oxide reductase subunit B: QA637_20085.
4. Nitrous oxide => Nitrogen. Reaction R02804. No gene is listed for this step.

## Further reactions
- Nitrogen => Ammonia. 16 ATP + Nitrogen + 8 Reduced ferredoxin + 8 H+ + 16 H2O <=> 16 Orthophosphate + 16 ADP + 8 Oxidized ferredoxin + 2 Ammonia + Hydrogen (R05185, EC 1.18.6.1). Catalysed by nitrogenase molybdenum-iron protein alpha chain: nifD (QA637_30020); nitrogenase iron protein NifH: nifH (QA637_30025); nitrogenase molybdenum-iron protein beta chain: nifK (QA637_30015).
- Carbamoyl phosphate => Carbamate. ATP + Carbamate <=> ADP + Carbamoyl phosphate (R01395, EC 2.7.2.2). Catalysed by carbamate kinase: arcC (QA637_22310).
- Ammonia => L-Glutamine. ATP + L-Glutamate + Ammonia <=> ADP + Orthophosphate + L-Glutamine (R00253, EC 6.3.1.2). Catalysed by glutamine synthetase: QA637_01575, glnA (QA637_06325), QA637_11125, QA637_12915, glnA (QA637_26725), QA637_26870.
- L-Glutamate <=> Ammonia. L-Glutamate + NAD+ + H2O <=> 2-Oxoglutarate + Ammonia + NADH + H+ (R00243, EC 1.4.1.2, 1.4.1.3). Catalysed by glutamate dehydrogenase (NAD(P)+): QA637_29510; glutamate dehydrogenase: QA637_16585.
- L-Glutamate <=> Ammonia. L-Glutamate + NADP+ + H2O <=> 2-Oxoglutarate + Ammonia + NADPH + H+ (R00248, EC 1.4.1.13, 1.4.1.3). Catalysed by glutamate dehydrogenase (NAD(P)+): QA637_29510; glutamate synthase (NADPH) large chain: gltB (QA637_14260); glutamate synthase (NADPH) small chain: QA637_14255.
- L-Glutamine => L-Glutamate. 2 L-Glutamate + NADP+ <=> L-Glutamine + 2-Oxoglutarate + NADPH + H+ (R00114, EC 1.4.1.13). Catalysed by glutamate synthase (NADPH) large chain: gltB; glutamate synthase (NADPH) small chain: QA637_14255.
- CO2 => HCO3-. HCO3- + H+ <=> CO2 + H2O (R10092, EC 4.2.1.1). Catalysed by carbonic anhydrase: QA637_16575; carbonic anhydrase: QA637_30145.
- 2-Nitropropane => Nitrite. Ethylnitronate + Oxygen + Reduced FMN <=> Acetaldehyde + Nitrite + FMN + H2O (R00025, EC 1.13.12.16). Catalysed by nitronate monooxygenase: QA637_00650, QA637_23960.
- Nitrile => Ammonia. Nitrile + 2 H2O <=> Carboxylate + Ammonia (R00540, EC 3.5.5.1). Catalysed by nitrilase: QA637_23850.

## Other genes on the map
- QA637_20415: CmpA/NrtA family ABC transporter substrate-binding protein [K15576]
- QA637_20410: ABC transporter permease [K15577]
- QA637_20405: nitrate ABC transporter ATP-binding protein [K15578; EC 7.3.2.4]

This pathway is Nitrogen metabolism - Sinorhizobium terangae.
KEGG pathway steg00910
Class: Metabolism > Energy metabolism

## Modules complete in this genome
- Assimilatory nitrate reduction, nitrate => ammonia (M00531)
- Nitrogen fixation, nitrogen => ammonia (M00175)
